Type VI secretion system in Falsihalocynthiibacter arcticus PAMC 20958

Genome GCF_000812665.2 (Alphaproteobacteria); 15 of 25 orthologous groups present.

- TssA, Type VI secretion system cap component TssA/VasJ/EvfE, contains ImpA_N domain (COG3515): RC74_RS04965 (WP_039002359.1, 335 aa)
- TssB, Type VI secretion system sheath component TssB/VipA/Hcp2 (COG3516): RC74_RS04960 (WP_039002360.1, 170 aa)
- TssC, Type VI secretion system sheath component TssC/VipB (COG3517): RC74_RS04955 (WP_039002361.1, 495 aa)
- TssD, Type VI secretion system tube protein TssD/Hcp (COG3157): RC74_RS04950 (WP_269465519.1, 157 aa)
- TssE, Type VI secretion system baseplate component TssE (COG3518): RC74_RS04940 (WP_039002364.1, 164 aa)
- TssF, Type VI secretion system baseplate component TssF/VasA (COG3519): RC74_RS04935 (WP_039002365.1, 624 aa)
- TssG, Type VI secretion system baseplate component TssG (COG3520): RC74_RS04930 (WP_156477414.1, 330 aa)
- TssI, Type VI secretion system spike component VgrG/TssI (COG3501): RC74_RS04915 (WP_236940068.1, 542 aa), RC74_RS04920 (WP_062628144.1, 191 aa), RC74_RS12175 (WP_039004692.1, 275 aa)
- TssK, Type VI secretion system baseplate component TssK/ImpJ/VasE (COG3522): RC74_RS04895 (WP_039002372.1, 446 aa)
- TssL, Type VI secretion system membrane component TssL/VasF/DotU (COG3455): RC74_RS04890 (WP_039002373.1, 476 aa)
- TssM, Type VI secretion system membrane component TssM/ImcF/VasK (COG3523): RC74_RS04885 (WP_039002374.1, 1191 aa)
- Fha1, Type VI secretion system component, contains N-terminal FHA domain (COG3456): RC74_RS04900 (WP_039002371.1, 483 aa)
- PAAR, Type VI secretion system tip component, contains N-terminal Pro-Ala-Ala-Arg (PAAR) domain (COG4104): RC74_RS04905 (WP_039002370.1, 100 aa)
- TagF, Type VI secretion system regulator TagF/ImpM/SciT (COG3913): RC74_RS04880 (WP_082802404.1, 205 aa)
- TagJ, Type VI secretion system component TagJ/ImpE (COG4455): RC74_RS04945 (WP_039002363.1, 274 aa)
Not found in this genome: TssJ (COG3521), TssN (COG6047), TssO (COG6048), TagO (COG6040), Tai4 (COG6045), Tsi6 (COG6042), Tsi6 (COG6043), TsiV (COG6046), Tae4 (COG6044), VasL (COG6041)
